Peptidoglycan biosynthesis in Planotetraspora kaengkrachanensis

Class: Cell wall biogenesis. Proteins placed by automatic annotation (unreviewed entries).

Member: D-alanine--D-alanine ligase (EC 6.3.2.4). Genes: ddlA (Pka01_42410, A0A8J3PU69), ddl (Pka01_51650, A0A8J3PW47)
  2 D-alanine + ATP = D-alanyl-D-alanine + ADP + phosphate + H(+) [RHEA:11224]
Member: UDP-N-acetylmuramate dehydrogenase (EC 1.3.1.98). Genes: murB (Pka01_16510, A0A8J3LVG5)
  UDP-N-acetyl-alpha-D-muramate + NADP(+) = UDP-N-acetyl-3-O-(1-carboxyvinyl)-alpha-D-glucosamine + NADPH + H(+) [RHEA:12248]
Member: glutamate racemase (EC 5.1.1.3). Genes: murI (Pka01_49320, A0A8J3V6S6)
  L-glutamate = D-glutamate [RHEA:12813]
Member: UDP-N-acetylmuramoyl-L-alanine--D-glutamate ligase (EC 6.3.2.9). Genes: murD_1 (Pka01_01610, A0A8J3M0C3), murD_2 (Pka01_26210, A0A8J3M4V1)
  UDP-N-acetyl-alpha-D-muramoyl-L-alanine + D-glutamate + ATP = UDP-N-acetyl-alpha-D-muramoyl-L-alanyl-D-glutamate + ADP + phosphate + H(+) [RHEA:16429]
Member: UDP-N-acetylglucosamine 1-carboxyvinyltransferase (EC 2.5.1.7). Genes: murA (Pka01_01350, A0A8J3LV01), murAA (Pka01_39290, A0A8J3LXZ9)
  phosphoenolpyruvate + UDP-N-acetyl-alpha-D-glucosamine = UDP-N-acetyl-3-O-(1-carboxyvinyl)-alpha-D-glucosamine + phosphate [RHEA:18681]
Member: UDP-N-acetylmuramate--L-alanine ligase (EC 6.3.2.8). Genes: murC_1 (Pka01_01580, A0A8J3M0X4), murC_2 (Pka01_26230, A0A8J3PTA4)
  UDP-N-acetyl-alpha-D-muramate + L-alanine + ATP = UDP-N-acetyl-alpha-D-muramoyl-L-alanine + ADP + phosphate + H(+) [RHEA:23372]
Member: UDP-N-acetylmuramoyl-L-alanyl-D-glutamate--2,6-diaminopimelate ligase (EC 6.3.2.13). Genes: murE (Pka01_01640, A0A8J3LQP5)
  UDP-N-acetyl-alpha-D-muramoyl-L-alanyl-D-glutamate + meso-2,6-diaminopimelate + ATP = UDP-N-acetyl-alpha-D-muramoyl-L-alanyl-gamma-D-glutamyl-meso-2,6-diaminopimelate + ADP + phosphate + H(+) [RHEA:23676]
Member: UDP-N-acetylmuramoyl-tripeptide--D-alanyl-D-alanine ligase (EC 6.3.2.10). Genes: murF (Pka01_01630, A0A8J3PRE1)
  D-alanyl-D-alanine + UDP-N-acetyl-alpha-D-muramoyl-L-alanyl-gamma-D-glutamyl-meso-2,6-diaminopimelate + ATP = UDP-N-acetyl-alpha-D-muramoyl-L-alanyl-gamma-D-glutamyl-meso-2,6-diaminopimeloyl-D-alanyl-D-alanine + ADP + phosphate + H(+) [RHEA:28374]
Member: phospho-N-acetylmuramoyl-pentapeptide-transferase (EC 2.7.8.13). Genes: mraY (Pka01_01620, A0A8J3M0Y0)
  UDP-N-acetyl-alpha-D-muramoyl-L-alanyl-gamma-D-glutamyl-meso-2,6-diaminopimeloyl-D-alanyl-D-alanine + di-trans,octa-cis-undecaprenyl phosphate = di-trans,octa-cis-undecaprenyl diphospho-N-acetyl-alpha-D-muramoyl-L-alanyl-D-glutamyl-meso-2,6-diaminopimeloyl-D-alanyl-D-alanine + UMP [RHEA:28386]
Member: undecaprenyldiphospho-muramoylpentapeptide beta-N-acetylglucosaminyltransferase (EC 2.4.1.227). Genes: murG_1 (Pka01_01590, A0A8J3LS24), murG_2 (Pka01_20760, A0A8J3PS08)
  di-trans,octa-cis-undecaprenyl diphospho-N-acetyl-alpha-D-muramoyl-L-alanyl-D-glutamyl-meso-2,6-diaminopimeloyl-D-alanyl-D-alanine + UDP-N-acetyl-alpha-D-glucosamine = di-trans,octa-cis-undecaprenyl diphospho-[N-acetyl-alpha-D-glucosaminyl-(1->4)]-N-acetyl-alpha-D-muramoyl-L-alanyl-D-glutamyl-meso-2,6-diaminopimeloyl-D-alanyl-D-alanine + UDP + H(+) [RHEA:31227]
Member: lipid II isoglutaminyl synthase (glutamine-hydrolyzing) (EC 6.3.5.13); glutaminase (EC 3.5.1.2). Genes: gatD (Pka01_68690, A0A8J3VB28)
  beta-D-GlcNAc-(1->4)-Mur2Ac(oyl-L-Ala-gamma-D-Glu-L-Lys-D-Ala-D-Ala)-di-trans,octa-cis-undecaprenyl diphosphate + L-glutamine + ATP + H2O = beta-D-GlcNAc-(1->4)-Mur2Ac(oyl-L-Ala-D-isoglutaminyl-L-Lys-D-Ala-D-Ala)-di-trans,octa-cis-undecaprenyl diphosphate + L-glutamate + ADP + phosphate + H(+) [RHEA:57928]
  L-glutamine + H2O = L-glutamate + NH4(+) [RHEA:15889]
Member: lipid II isoglutaminyl synthase (glutamine-hydrolyzing) (EC 6.3.5.13). Genes: murT (Pka01_68680, A0A8J3VB53)
  beta-D-GlcNAc-(1->4)-Mur2Ac(oyl-L-Ala-gamma-D-Glu-L-Lys-D-Ala-D-Ala)-di-trans,octa-cis-undecaprenyl diphosphate + L-glutamine + ATP + H2O = beta-D-GlcNAc-(1->4)-Mur2Ac(oyl-L-Ala-D-isoglutaminyl-L-Lys-D-Ala-D-Ala)-di-trans,octa-cis-undecaprenyl diphosphate + L-glutamate + ADP + phosphate + H(+) [RHEA:57928]
  beta-D-GlcNAc-(1->4)-Mur2Ac(oyl-L-Ala-gamma-D-O-P-Glu-L-Lys-D-Ala-D-Ala)-di-trans,octa-cis-undecaprenyl diphosphate + NH4(+) = beta-D-GlcNAc-(1->4)-Mur2Ac(oyl-L-Ala-D-isoglutaminyl-L-Lys-D-Ala-D-Ala)-di-trans,octa-cis-undecaprenyl diphosphate + phosphate + H(+) [RHEA:57932]
  beta-D-GlcNAc-(1->4)-Mur2Ac(oyl-L-Ala-gamma-D-Glu-L-Lys-D-Ala-D-Ala)-di-trans,octa-cis-undecaprenyl diphosphate + ATP = beta-D-GlcNAc-(1->4)-Mur2Ac(oyl-L-Ala-gamma-D-O-P-Glu-L-Lys-D-Ala-D-Ala)-di-trans,octa-cis-undecaprenyl diphosphate + ADP [RHEA:59488]
Other members. Genes: Pka01_03020 (A0A8J3M502), Pka01_02290 (A0A8J3PPJ0), murJ (Pka01_42480, A0A8J3PU62), Pka01_66410 (A0A8J3PYN7)
